Protoheme biosynthesis in Branchiostoma belcheri

Class: Porphyrin-containing compound metabolism. Proteins placed by automatic annotation (unreviewed entries).

Sub-pathway: protoheme from protoporphyrin-IX
Step 1 of 1: protoporphyrin ferrochelatase (EC 4.98.1.1). Genes: LOC109485641 (A0A6P4ZUN4)
  heme b + 2 H(+) = protoporphyrin IX + Fe(2+) [RHEA:22584]
